Regulon: Sme2.5_00003.1_g00046.1 targets (part 2 of 2)
Species: Solanum melongena
Database: PlantRegMap
Method: promoter scan with the factor's binding motif, no further support

Genes with the motif in their promoter, continued:
Sme2.5_04204.1_g00007.1, Sme2.5_02119.1_g00002.1, Sme2.5_00224.1_g00008.1, Sme2.5_11116.1_g00004.1, Sme2.5_13789.1_g00002.1, Sme2.5_03792.1_g00005.1, Sme2.5_08831.1_g00002.1, Sme2.5_13888.1_g00001.1, Sme2.5_00367.1_g00004.1, Sme2.5_28079.1_g00001.1, Sme2.5_02391.1_g00002.1, Sme2.5_01937.1_g00012.1, Sme2.5_07296.1_g00002.1, Sme2.5_02271.1_g00008.1, Sme2.5_04816.1_g00013.1, Sme2.5_00159.1_g00007.1, Sme2.5_11996.1_g00002.1, Sme2.5_08000.1_g00004.1, Sme2.5_03147.1_g00002.1, Sme2.5_02014.1_g00001.1, Sme2.5_03536.1_g00001.1, Sme2.5_00068.1_g00003.1, Sme2.5_00021.1_g00026.1, Sme2.5_10856.1_g00001.1, Sme2.5_00255.1_g00015.1,
Sme2.5_06412.1_g00004.1, Sme2.5_21782.1_g00001.1, Sme2.5_07069.1_g00004.1, Sme2.5_02137.1_g00009.1, Sme2.5_00299.1_g00004.1, Sme2.5_10391.1_g00007.1, Sme2.5_29132.1_g00001.1, Sme2.5_17228.1_g00001.1, Sme2.5_01230.1_g00005.1, Sme2.5_02054.1_g00001.1, Sme2.5_19979.1_g00001.1, Sme2.5_04778.1_g00004.1, Sme2.5_01800.1_g00003.1, Sme2.5_07018.1_g00011.1, Sme2.5_05444.1_g00006.1, Sme2.5_06951.1_g00001.1, Sme2.5_23923.1_g00001.1, Sme2.5_11620.1_g00002.1, Sme2.5_16689.1_g00001.1, Sme2.5_15407.1_g00002.1, Sme2.5_16051.1_g00001.1, Sme2.5_09674.1_g00001.1, Sme2.5_00021.1_g00023.1, Sme2.5_02494.1_g00006.1, Sme2.5_02377.1_g00004.1,
Sme2.5_00351.1_g00006.1, Sme2.5_00559.1_g00015.1, Sme2.5_05433.1_g00003.1, Sme2.5_01916.1_g00004.1, Sme2.5_00531.1_g00007.1, Sme2.5_00057.1_g00005.1, Sme2.5_04829.1_g00004.1, Sme2.5_04719.1_g00005.1, Sme2.5_14507.1_g00002.1, Sme2.5_12658.1_g00001.1, Sme2.5_02172.1_g00009.1, Sme2.5_00654.1_g00018.1, Sme2.5_10964.1_g00001.1, Sme2.5_00580.1_g00003.1, Sme2.5_11800.1_g00004.1, Sme2.5_04099.1_g00003.1, Sme2.5_08952.1_g00001.1, Sme2.5_01657.1_g00003.1, Sme2.5_02239.1_g00003.1, Sme2.5_03403.1_g00001.1, Sme2.5_08959.1_g00004.1, Sme2.5_04329.1_g00003.1, Sme2.5_04269.1_g00001.1, Sme2.5_00310.1_g00006.1, Sme2.5_07116.1_g00002.1,
Sme2.5_10140.1_g00003.1, Sme2.5_20224.1_g00001.1, Sme2.5_04171.1_g00003.1, Sme2.5_04836.1_g00002.1, Sme2.5_00236.1_g00017.1, Sme2.5_12915.1_g00002.1, Sme2.5_01524.1_g00004.1, Sme2.5_13314.1_g00001.1, Sme2.5_00776.1_g00005.1, Sme2.5_00030.1_g00015.1, Sme2.5_01320.1_g00005.1, Sme2.5_00239.1_g00005.1, Sme2.5_15918.1_g00001.1, Sme2.5_17229.1_g00002.1, Sme2.5_06688.1_g00002.1, Sme2.5_00844.1_g00013.1, Sme2.5_05308.1_g00002.1, Sme2.5_17012.1_g00002.1, Sme2.5_02260.1_g00001.1, Sme2.5_08564.1_g00002.1, Sme2.5_04726.1_g00005.1, Sme2.5_01757.1_g00004.1, Sme2.5_02517.1_g00010.1, Sme2.5_11421.1_g00001.1, Sme2.5_08657.1_g00003.1,
Sme2.5_11981.1_g00001.1, Sme2.5_00003.1_g00022.1, Sme2.5_01694.1_g00003.1, Sme2.5_00681.1_g00016.1, Sme2.5_01024.1_g00001.1, Sme2.5_00543.1_g00011.1, Sme2.5_00268.1_g00007.1, Sme2.5_06381.1_g00003.1, Sme2.5_02577.1_g00008.1, Sme2.5_10293.1_g00001.1, Sme2.5_03141.1_g00013.1, Sme2.5_00984.1_g00009.1, Sme2.5_03157.1_g00004.1, Sme2.5_02758.1_g00010.1, Sme2.5_10351.1_g00001.1, Sme2.5_01956.1_g00006.1, Sme2.5_00499.1_g00022.1, Sme2.5_14807.1_g00003.1, Sme2.5_03311.1_g00012.1, Sme2.5_00020.1_g00004.1, Sme2.5_00284.1_g00010.1, Sme2.5_02006.1_g00007.1, Sme2.5_13624.1_g00002.1, Sme2.5_17388.1_g00001.1, Sme2.5_05467.1_g00003.1,
Sme2.5_01018.1_g00007.1, Sme2.5_00331.1_g00011.1, Sme2.5_07677.1_g00007.1, Sme2.5_02054.1_g00005.1, Sme2.5_30111.1_g00001.1, Sme2.5_13053.1_g00001.1, Sme2.5_04043.1_g00003.1, Sme2.5_03572.1_g00001.1, Sme2.5_00110.1_g00009.1, Sme2.5_00999.1_g00012.1, Sme2.5_01532.1_g00003.1, Sme2.5_23958.1_g00002.1, Sme2.5_01107.1_g00001.1, Sme2.5_15696.1_g00002.1, Sme2.5_00245.1_g00002.1, Sme2.5_00439.1_g00007.1, Sme2.5_03077.1_g00005.1, Sme2.5_00077.1_g00022.1, Sme2.5_00943.1_g00001.1, Sme2.5_08487.1_g00001.1, Sme2.5_02148.1_g00003.1, Sme2.5_01113.1_g00007.1, Sme2.5_04208.1_g00001.1, Sme2.5_05162.1_g00007.1, Sme2.5_03437.1_g00002.1,
Sme2.5_04263.1_g00002.1, Sme2.5_01425.1_g00006.1, Sme2.5_01908.1_g00016.1, Sme2.5_02123.1_g00012.1, Sme2.5_03362.1_g00004.1, Sme2.5_02979.1_g00003.1, Sme2.5_05946.1_g00005.1, Sme2.5_06985.1_g00002.1, Sme2.5_02191.1_g00003.1, Sme2.5_02346.1_g00002.1, Sme2.5_08267.1_g00002.1, Sme2.5_00785.1_g00001.1, Sme2.5_05221.1_g00001.1, Sme2.5_02513.1_g00005.1, Sme2.5_07484.1_g00003.1, Sme2.5_04759.1_g00012.1, Sme2.5_15187.1_g00001.1, Sme2.5_01864.1_g00006.1, Sme2.5_05627.1_g00002.1, Sme2.5_05030.1_g00008.1, Sme2.5_01702.1_g00004.1, Sme2.5_08364.1_g00002.1, Sme2.5_19056.1_g00001.1, Sme2.5_10195.1_g00001.1, Sme2.5_00439.1_g00016.1,
Sme2.5_02749.1_g00005.1, Sme2.5_04473.1_g00004.1, Sme2.5_00456.1_g00005.1, Sme2.5_10044.1_g00002.1, Sme2.5_02284.1_g00006.1, Sme2.5_32012.1_g00001.1, Sme2.5_04235.1_g00001.1, Sme2.5_03157.1_g00008.1, Sme2.5_01050.1_g00002.1, Sme2.5_01477.1_g00007.1, Sme2.5_02933.1_g00002.1, Sme2.5_00971.1_g00020.1, Sme2.5_09253.1_g00002.1, Sme2.5_02810.1_g00005.1, Sme2.5_07320.1_g00003.1, Sme2.5_01453.1_g00003.1, Sme2.5_04084.1_g00004.1, Sme2.5_11506.1_g00006.1, Sme2.5_04226.1_g00006.1, Sme2.5_03414.1_g00003.1, Sme2.5_00139.1_g00013.1, Sme2.5_02278.1_g00002.1, Sme2.5_00676.1_g00008.1, Sme2.5_00685.1_g00006.1, Sme2.5_00138.1_g00013.1,
Sme2.5_07241.1_g00002.1, Sme2.5_04754.1_g00004.1, Sme2.5_04458.1_g00003.1, Sme2.5_06174.1_g00003.1, Sme2.5_16790.1_g00002.1, Sme2.5_00531.1_g00017.1, Sme2.5_02131.1_g00007.1, Sme2.5_05262.1_g00005.1, Sme2.5_25905.1_g00001.1, Sme2.5_08787.1_g00001.1, Sme2.5_04169.1_g00005.1, Sme2.5_04364.1_g00003.1, Sme2.5_01284.1_g00008.1, Sme2.5_00198.1_g00015.1, Sme2.5_24538.1_g00003.1, Sme2.5_05111.1_g00004.1, Sme2.5_03280.1_g00001.1, Sme2.5_01069.1_g00006.1, Sme2.5_00325.1_g00006.1, Sme2.5_00344.1_g00004.1, Sme2.5_03469.1_g00002.1, Sme2.5_00110.1_g00004.1, Sme2.5_00280.1_g00008.1, Sme2.5_09774.1_g00002.1, Sme2.5_02322.1_g00003.1,
Sme2.5_02315.1_g00005.1, Sme2.5_00346.1_g00017.1, Sme2.5_11081.1_g00001.1, Sme2.5_14211.1_g00002.1, Sme2.5_00316.1_g00017.1, Sme2.5_00014.1_g00016.1, Sme2.5_03171.1_g00011.1, Sme2.5_02006.1_g00011.1, Sme2.5_00008.1_g00029.1, Sme2.5_02437.1_g00003.1, Sme2.5_18769.1_g00001.1, Sme2.5_02102.1_g00002.1, Sme2.5_01335.1_g00008.1, Sme2.5_00044.1_g00027.1, Sme2.5_11620.1_g00001.1, Sme2.5_06117.1_g00002.1, Sme2.5_11506.1_g00001.1, Sme2.5_07614.1_g00008.1, Sme2.5_08530.1_g00001.1, Sme2.5_00006.1_g00014.1, Sme2.5_05392.1_g00007.1, Sme2.5_00068.1_g00018.1, Sme2.5_01071.1_g00011.1, Sme2.5_04837.1_g00006.1, Sme2.5_10468.1_g00006.1,
Sme2.5_07083.1_g00001.1, Sme2.5_00524.1_g00009.1, Sme2.5_08410.1_g00001.1, Sme2.5_00038.1_g00005.1, Sme2.5_02736.1_g00005.1, Sme2.5_00112.1_g00002.1, Sme2.5_01957.1_g00004.1, Sme2.5_13361.1_g00002.1, Sme2.5_00095.1_g00016.1, Sme2.5_19472.1_g00002.1, Sme2.5_04638.1_g00006.1, Sme2.5_01216.1_g00018.1, Sme2.5_00596.1_g00003.1, Sme2.5_02926.1_g00003.1, Sme2.5_08196.1_g00004.1, Sme2.5_13913.1_g00004.1, Sme2.5_01232.1_g00006.1, Sme2.5_10061.1_g00001.1, Sme2.5_09575.1_g00002.1, Sme2.5_02457.1_g00001.1, Sme2.5_09021.1_g00003.1, Sme2.5_05444.1_g00005.1, Sme2.5_16723.1_g00001.1, Sme2.5_08305.1_g00002.1, Sme2.5_02831.1_g00011.1,
Sme2.5_01919.1_g00001.1, Sme2.5_00178.1_g00018.1, Sme2.5_21119.1_g00001.1, Sme2.5_03299.1_g00005.1, Sme2.5_02096.1_g00004.1, Sme2.5_24948.1_g00001.1, Sme2.5_03850.1_g00005.1, Sme2.5_07463.1_g00005.1, Sme2.5_00748.1_g00010.1, Sme2.5_00791.1_g00003.1, Sme2.5_26482.1_g00001.1, Sme2.5_09694.1_g00001.1, Sme2.5_03224.1_g00001.1, Sme2.5_13393.1_g00001.1, Sme2.5_00319.1_g00011.1, Sme2.5_10414.1_g00001.1, Sme2.5_14501.1_g00002.1, Sme2.5_02233.1_g00009.1, Sme2.5_04532.1_g00003.1, Sme2.5_01588.1_g00009.1, Sme2.5_02346.1_g00003.1, Sme2.5_16396.1_g00001.1, Sme2.5_09063.1_g00001.1, Sme2.5_02132.1_g00009.1, Sme2.5_02239.1_g00002.1,
Sme2.5_05267.1_g00007.1, Sme2.5_14707.1_g00001.1, Sme2.5_14479.1_g00002.1, Sme2.5_00008.1_g00023.1, Sme2.5_24868.1_g00001.1, Sme2.5_00325.1_g00007.1, Sme2.5_03123.1_g00004.1, Sme2.5_30726.1_g00001.1, Sme2.5_00009.1_g00010.1, Sme2.5_02837.1_g00013.1, Sme2.5_13874.1_g00003.1, Sme2.5_09103.1_g00005.1, Sme2.5_11053.1_g00002.1, Sme2.5_00441.1_g00015.1, Sme2.5_00999.1_g00010.1, Sme2.5_17314.1_g00001.1, Sme2.5_04148.1_g00002.1, Sme2.5_00779.1_g00003.1, Sme2.5_12851.1_g00002.1, Sme2.5_19172.1_g00001.1, Sme2.5_12711.1_g00004.1, Sme2.5_05899.1_g00005.1, Sme2.5_07084.1_g00002.1, Sme2.5_02985.1_g00005.1, Sme2.5_11240.1_g00002.1,
Sme2.5_11232.1_g00002.1, Sme2.5_01873.1_g00011.1, Sme2.5_00085.1_g00002.1, Sme2.5_05651.1_g00002.1, Sme2.5_12581.1_g00003.1, Sme2.5_02328.1_g00008.1, Sme2.5_11652.1_g00001.1, Sme2.5_06482.1_g00002.1, Sme2.5_15762.1_g00001.1, Sme2.5_00002.1_g00028.1, Sme2.5_14517.1_g00001.1, Sme2.5_01059.1_g00013.1, Sme2.5_06153.1_g00003.1, Sme2.5_12283.1_g00002.1, Sme2.5_08684.1_g00002.1, Sme2.5_02661.1_g00006.1, Sme2.5_03915.1_g00004.1, Sme2.5_11192.1_g00001.1, Sme2.5_07426.1_g00003.1, Sme2.5_15628.1_g00002.1, Sme2.5_03997.1_g00008.1, Sme2.5_04114.1_g00001.1, Sme2.5_04205.1_g00007.1, Sme2.5_00190.1_g00009.1, Sme2.5_01780.1_g00004.1,
Sme2.5_15360.1_g00003.1, Sme2.5_00632.1_g00005.1, Sme2.5_01675.1_g00003.1, Sme2.5_12914.1_g00002.1, Sme2.5_01022.1_g00002.1, Sme2.5_04405.1_g00001.1, Sme2.5_00040.1_g00006.1, Sme2.5_11932.1_g00004.1, Sme2.5_03842.1_g00005.1, Sme2.5_20512.1_g00001.1, Sme2.5_01075.1_g00008.1, Sme2.5_00950.1_g00012.1, Sme2.5_00264.1_g00011.1, Sme2.5_02786.1_g00008.1, Sme2.5_16073.1_g00001.1, Sme2.5_18583.1_g00001.1, Sme2.5_10812.1_g00002.1, Sme2.5_01339.1_g00002.1, Sme2.5_05572.1_g00002.1, Sme2.5_13229.1_g00001.1, Sme2.5_00213.1_g00002.1, Sme2.5_16279.1_g00001.1, Sme2.5_02953.1_g00004.1, Sme2.5_07684.1_g00004.1, Sme2.5_00917.1_g00005.1,
Sme2.5_01186.1_g00003.1, Sme2.5_00383.1_g00020.1, Sme2.5_01586.1_g00004.1, Sme2.5_00115.1_g00023.1, Sme2.5_01775.1_g00008.1, Sme2.5_00027.1_g00022.1, Sme2.5_01463.1_g00023.1, Sme2.5_05926.1_g00006.1, Sme2.5_11157.1_g00001.1, Sme2.5_00423.1_g00017.1, Sme2.5_00453.1_g00010.1, Sme2.5_00076.1_g00013.1, Sme2.5_06514.1_g00004.1, Sme2.5_05872.1_g00004.1, Sme2.5_00081.1_g00007.1, Sme2.5_14352.1_g00001.1, Sme2.5_00036.1_g00028.1, Sme2.5_15493.1_g00002.1, Sme2.5_30953.1_g00001.1, Sme2.5_03997.1_g00003.1, Sme2.5_01483.1_g00005.1, Sme2.5_00058.1_g00016.1, Sme2.5_05722.1_g00005.1, Sme2.5_01435.1_g00004.1, Sme2.5_07345.1_g00003.1,
Sme2.5_02858.1_g00004.1, Sme2.5_21175.1_g00001.1, Sme2.5_00077.1_g00006.1, Sme2.5_16695.1_g00001.1, Sme2.5_20647.1_g00001.1, Sme2.5_04898.1_g00003.1, Sme2.5_04620.1_g00006.1, Sme2.5_00064.1_g00007.1, Sme2.5_00284.1_g00009.1, Sme2.5_01544.1_g00003.1, Sme2.5_03209.1_g00003.1, Sme2.5_02060.1_g00004.1, Sme2.5_00016.1_g00022.1, Sme2.5_02393.1_g00004.1, Sme2.5_03773.1_g00010.1, Sme2.5_01588.1_g00008.1, Sme2.5_00215.1_g00010.1, Sme2.5_10985.1_g00002.1, Sme2.5_08014.1_g00002.1, Sme2.5_00319.1_g00010.1, Sme2.5_00003.1_g00033.1, Sme2.5_01066.1_g00007.1, Sme2.5_14484.1_g00001.1, Sme2.5_00104.1_g00011.1, Sme2.5_00085.1_g00005.1,
Sme2.5_00604.1_g00011.1, Sme2.5_04068.1_g00003.1, Sme2.5_15723.1_g00001.1, Sme2.5_02233.1_g00004.1, Sme2.5_10879.1_g00002.1, Sme2.5_06553.1_g00002.1, Sme2.5_00321.1_g00019.1, Sme2.5_10525.1_g00002.1, Sme2.5_03182.1_g00004.1, Sme2.5_02165.1_g00005.1, Sme2.5_18776.1_g00001.1, Sme2.5_04249.1_g00005.1, Sme2.5_15047.1_g00002.1, Sme2.5_04941.1_g00002.1, Sme2.5_21500.1_g00002.1, Sme2.5_00899.1_g00007.1, Sme2.5_02581.1_g00001.1, Sme2.5_04761.1_g00002.1, Sme2.5_17893.1_g00001.1, Sme2.5_00502.1_g00001.1, Sme2.5_01509.1_g00005.1, Sme2.5_05835.1_g00002.1, Sme2.5_00585.1_g00005.1, Sme2.5_00768.1_g00009.1, Sme2.5_00955.1_g00001.1,
Sme2.5_03017.1_g00003.1, Sme2.5_00468.1_g00021.1, Sme2.5_06508.1_g00002.1, Sme2.5_01897.1_g00005.1, Sme2.5_02995.1_g00002.1, Sme2.5_10135.1_g00003.1, Sme2.5_03531.1_g00002.1, Sme2.5_03559.1_g00003.1, Sme2.5_24021.1_g00001.1, Sme2.5_01892.1_g00003.1, Sme2.5_11379.1_g00005.1, Sme2.5_01894.1_g00010.1, Sme2.5_14652.1_g00002.1, Sme2.5_00335.1_g00011.1, Sme2.5_02289.1_g00008.1, Sme2.5_08161.1_g00001.1, Sme2.5_02003.1_g00007.1, Sme2.5_02193.1_g00004.1, Sme2.5_03134.1_g00001.1, Sme2.5_09872.1_g00001.1, Sme2.5_01076.1_g00003.1, Sme2.5_01832.1_g00005.1, Sme2.5_26404.1_g00001.1, Sme2.5_08889.1_g00002.1, Sme2.5_07925.1_g00004.1,
Sme2.5_12699.1_g00003.1, Sme2.5_00616.1_g00004.1, Sme2.5_00691.1_g00003.1, Sme2.5_00004.1_g00028.1, Sme2.5_07985.1_g00002.1, Sme2.5_09872.1_g00002.1, Sme2.5_06367.1_g00001.1, Sme2.5_08519.1_g00006.1, Sme2.5_00439.1_g00008.1, Sme2.5_01907.1_g00011.1, Sme2.5_00287.1_g00010.1, Sme2.5_01395.1_g00010.1, Sme2.5_11618.1_g00003.1, Sme2.5_09212.1_g00004.1, Sme2.5_01099.1_g00005.1, Sme2.5_00589.1_g00008.1, Sme2.5_07370.1_g00002.1, Sme2.5_02754.1_g00013.1, Sme2.5_12990.1_g00001.1, Sme2.5_03053.1_g00005.1, Sme2.5_00759.1_g00011.1, Sme2.5_02995.1_g00001.1, Sme2.5_10451.1_g00002.1, Sme2.5_11202.1_g00001.1, Sme2.5_30096.1_g00001.1,
Sme2.5_01347.1_g00014.1, Sme2.5_16526.1_g00002.1, Sme2.5_00416.1_g00004.1, Sme2.5_09497.1_g00003.1, Sme2.5_18251.1_g00003.1, Sme2.5_00429.1_g00007.1, Sme2.5_02984.1_g00001.1, Sme2.5_00043.1_g00004.1, Sme2.5_30307.1_g00001.1, Sme2.5_00554.1_g00005.1, Sme2.5_03188.1_g00004.1, Sme2.5_30625.1_g00001.1, Sme2.5_00011.1_g00017.1, Sme2.5_29970.1_g00001.1, Sme2.5_01868.1_g00008.1, Sme2.5_00420.1_g00021.1, Sme2.5_14644.1_g00002.1, Sme2.5_02514.1_g00002.1, Sme2.5_05946.1_g00006.1, Sme2.5_02333.1_g00001.1, Sme2.5_02267.1_g00002.1, Sme2.5_02754.1_g00009.1, Sme2.5_00146.1_g00005.1, Sme2.5_02790.1_g00005.1, Sme2.5_00439.1_g00011.1,
Sme2.5_02030.1_g00007.1, Sme2.5_11911.1_g00002.1, Sme2.5_12794.1_g00001.1, Sme2.5_01570.1_g00005.1, Sme2.5_00579.1_g00002.1, Sme2.5_15403.1_g00001.1, Sme2.5_02890.1_g00007.1, Sme2.5_01836.1_g00001.1, Sme2.5_02319.1_g00007.1, Sme2.5_05316.1_g00003.1, Sme2.5_02100.1_g00001.1, Sme2.5_02031.1_g00006.1, Sme2.5_10428.1_g00004.1, Sme2.5_02139.1_g00005.1, Sme2.5_24538.1_g00001.1, Sme2.5_24727.1_g00001.1, Sme2.5_07845.1_g00003.1, Sme2.5_00049.1_g00007.1, Sme2.5_08842.1_g00001.1, Sme2.5_20665.1_g00001.1, Sme2.5_00383.1_g00008.1, Sme2.5_00728.1_g00011.1, Sme2.5_17988.1_g00001.1, Sme2.5_03171.1_g00010.1, Sme2.5_15003.1_g00002.1,
Sme2.5_04007.1_g00009.1, Sme2.5_00441.1_g00016.1, Sme2.5_19021.1_g00002.1, Sme2.5_05878.1_g00002.1, Sme2.5_02148.1_g00002.1, Sme2.5_01085.1_g00005.1, Sme2.5_00239.1_g00022.1, Sme2.5_00022.1_g00012.1, Sme2.5_24239.1_g00001.1, Sme2.5_16525.1_g00002.1, Sme2.5_04375.1_g00007.1, Sme2.5_01723.1_g00004.1, Sme2.5_05078.1_g00003.1, Sme2.5_03753.1_g00007.1, Sme2.5_01115.1_g00009.1, Sme2.5_00496.1_g00011.1, Sme2.5_00545.1_g00015.1, Sme2.5_03474.1_g00007.1, Sme2.5_21000.1_g00001.1, Sme2.5_08854.1_g00003.1, Sme2.5_07892.1_g00001.1, Sme2.5_00135.1_g00010.1, Sme2.5_05119.1_g00006.1, Sme2.5_05323.1_g00001.1, Sme2.5_05618.1_g00001.1,
Sme2.5_00026.1_g00004.1, Sme2.5_05458.1_g00001.1, Sme2.5_03773.1_g00005.1, Sme2.5_08179.1_g00001.1, Sme2.5_05771.1_g00001.1, Sme2.5_11626.1_g00001.1, Sme2.5_12103.1_g00001.1, Sme2.5_07057.1_g00003.1, Sme2.5_12156.1_g00002.1, Sme2.5_00195.1_g00007.1, Sme2.5_04145.1_g00001.1, Sme2.5_00105.1_g00022.1, Sme2.5_00944.1_g00003.1, Sme2.5_04507.1_g00005.1, Sme2.5_00588.1_g00006.1, Sme2.5_01148.1_g00002.1, Sme2.5_05021.1_g00001.1, Sme2.5_28213.1_g00001.1, Sme2.5_00564.1_g00007.1, Sme2.5_02148.1_g00009.1, Sme2.5_00581.1_g00006.1, Sme2.5_04052.1_g00007.1, Sme2.5_00018.1_g00033.1, Sme2.5_07057.1_g00006.1, Sme2.5_05481.1_g00002.1,
Sme2.5_05205.1_g00003.1, Sme2.5_17612.1_g00001.1, Sme2.5_10233.1_g00002.1, Sme2.5_01965.1_g00004.1, Sme2.5_00381.1_g00008.1, Sme2.5_08945.1_g00002.1, Sme2.5_02398.1_g00004.1, Sme2.5_02565.1_g00004.1, Sme2.5_09262.1_g00004.1, Sme2.5_02765.1_g00003.1, Sme2.5_01339.1_g00006.1, Sme2.5_02290.1_g00004.1, Sme2.5_03126.1_g00010.1, Sme2.5_10525.1_g00005.1, Sme2.5_03930.1_g00003.1, Sme2.5_02022.1_g00002.1, Sme2.5_05103.1_g00004.1, Sme2.5_02042.1_g00006.1, Sme2.5_03157.1_g00010.1, Sme2.5_00504.1_g00002.1, Sme2.5_00280.1_g00017.1, Sme2.5_00603.1_g00011.1, Sme2.5_02233.1_g00012.1, Sme2.5_06673.1_g00002.1, Sme2.5_00088.1_g00001.1,
Sme2.5_20198.1_g00001.1, Sme2.5_07939.1_g00001.1, Sme2.5_00525.1_g00002.1, Sme2.5_01054.1_g00005.1, Sme2.5_00502.1_g00010.1, Sme2.5_00450.1_g00015.1, Sme2.5_01040.1_g00009.1, Sme2.5_02916.1_g00005.1, Sme2.5_00168.1_g00011.1, Sme2.5_06187.1_g00001.1, Sme2.5_10084.1_g00003.1, Sme2.5_01323.1_g00004.1, Sme2.5_09478.1_g00002.1, Sme2.5_09817.1_g00003.1, Sme2.5_01126.1_g00002.1, Sme2.5_02081.1_g00013.1, Sme2.5_03215.1_g00002.1, Sme2.5_04522.1_g00003.1, Sme2.5_09901.1_g00003.1, Sme2.5_07939.1_g00005.1, Sme2.5_32010.1_g00001.1, Sme2.5_21456.1_g00001.1, Sme2.5_01369.1_g00009.1, Sme2.5_14804.1_g00003.1, Sme2.5_04862.1_g00003.1,
Sme2.5_09484.1_g00002.1, Sme2.5_03810.1_g00004.1, Sme2.5_04891.1_g00001.1, Sme2.5_12140.1_g00006.1, Sme2.5_07179.1_g00005.1, Sme2.5_02454.1_g00006.1, Sme2.5_01055.1_g00003.1, Sme2.5_00359.1_g00003.1, Sme2.5_01254.1_g00004.1, Sme2.5_12748.1_g00003.1, Sme2.5_02319.1_g00009.1, Sme2.5_07587.1_g00001.1, Sme2.5_01011.1_g00004.1, Sme2.5_00687.1_g00026.1, Sme2.5_00297.1_g00001.1, Sme2.5_06422.1_g00003.1, Sme2.5_06002.1_g00003.1, Sme2.5_17044.1_g00002.1, Sme2.5_01815.1_g00004.1, Sme2.5_00813.1_g00006.1, Sme2.5_00237.1_g00007.1, Sme2.5_07009.1_g00001.1, Sme2.5_12062.1_g00001.1, Sme2.5_00010.1_g00030.1, Sme2.5_00441.1_g00010.1,
Sme2.5_03198.1_g00002.1, Sme2.5_01614.1_g00010.1, Sme2.5_02888.1_g00001.1, Sme2.5_01196.1_g00010.1, Sme2.5_11854.1_g00002.1, Sme2.5_06158.1_g00001.1, Sme2.5_08058.1_g00006.1, Sme2.5_05807.1_g00002.1, Sme2.5_10178.1_g00004.1, Sme2.5_02405.1_g00001.1, Sme2.5_06841.1_g00005.1, Sme2.5_05214.1_g00003.1, Sme2.5_01802.1_g00003.1, Sme2.5_02948.1_g00009.1, Sme2.5_02663.1_g00002.1, Sme2.5_07382.1_g00002.1, Sme2.5_24021.1_g00002.1, Sme2.5_08739.1_g00002.1, Sme2.5_11428.1_g00002.1, Sme2.5_25924.1_g00001.1, Sme2.5_00299.1_g00005.1, Sme2.5_05899.1_g00004.1, Sme2.5_01766.1_g00006.1, Sme2.5_17853.1_g00001.1, Sme2.5_00090.1_g00002.1,
Sme2.5_00712.1_g00010.1, Sme2.5_04560.1_g00006.1, Sme2.5_14804.1_g00004.1, Sme2.5_02421.1_g00003.1, Sme2.5_10857.1_g00001.1, Sme2.5_00188.1_g00009.1, Sme2.5_01712.1_g00007.1, Sme2.5_01764.1_g00008.1, Sme2.5_16062.1_g00002.1, Sme2.5_00804.1_g00013.1, Sme2.5_18992.1_g00001.1, Sme2.5_10268.1_g00001.1, Sme2.5_00284.1_g00007.1, Sme2.5_05517.1_g00005.1, Sme2.5_01518.1_g00001.1, Sme2.5_01069.1_g00015.1, Sme2.5_01183.1_g00004.1, Sme2.5_03955.1_g00002.1, Sme2.5_01640.1_g00001.1, Sme2.5_10878.1_g00001.1, Sme2.5_25019.1_g00001.1, Sme2.5_09142.1_g00001.1, Sme2.5_02898.1_g00006.1, Sme2.5_01492.1_g00006.1, Sme2.5_01512.1_g00007.1,
Sme2.5_11494.1_g00001.1, Sme2.5_00141.1_g00001.1, Sme2.5_00479.1_g00004.1, Sme2.5_10907.1_g00002.1, Sme2.5_00162.1_g00001.1, Sme2.5_00549.1_g00010.1, Sme2.5_00068.1_g00004.1, Sme2.5_07845.1_g00004.1, Sme2.5_13443.1_g00001.1, Sme2.5_02905.1_g00004.1, Sme2.5_01566.1_g00008.1, Sme2.5_02951.1_g00007.1, Sme2.5_07055.1_g00014.1, Sme2.5_01424.1_g00003.1, Sme2.5_00432.1_g00006.1, Sme2.5_00731.1_g00003.1, Sme2.5_01645.1_g00010.1, Sme2.5_07813.1_g00003.1, Sme2.5_00745.1_g00012.1, Sme2.5_00085.1_g00004.1, Sme2.5_00096.1_g00002.1, Sme2.5_03788.1_g00004.1, Sme2.5_12345.1_g00001.1, Sme2.5_05185.1_g00003.1, Sme2.5_00698.1_g00002.1,
Sme2.5_06951.1_g00002.1, Sme2.5_03671.1_g00002.1, Sme2.5_05530.1_g00006.1, Sme2.5_00236.1_g00018.1, Sme2.5_01539.1_g00001.1, Sme2.5_25638.1_g00001.1, Sme2.5_00931.1_g00006.1, Sme2.5_00003.1_g00058.1, Sme2.5_13913.1_g00002.1, Sme2.5_02387.1_g00004.1, Sme2.5_27733.1_g00001.1, Sme2.5_04442.1_g00006.1, Sme2.5_08092.1_g00002.1, Sme2.5_00108.1_g00016.1, Sme2.5_10087.1_g00001.1, Sme2.5_00646.1_g00017.1, Sme2.5_24872.1_g00001.1, Sme2.5_11390.1_g00001.1, Sme2.5_06555.1_g00004.1, Sme2.5_00077.1_g00025.1, Sme2.5_02845.1_g00016.1, Sme2.5_06663.1_g00009.1, Sme2.5_00382.1_g00014.1, Sme2.5_00660.1_g00008.1, Sme2.5_09276.1_g00004.1,
Sme2.5_02932.1_g00005.1, Sme2.5_11213.1_g00002.1, Sme2.5_00445.1_g00004.1, Sme2.5_13987.1_g00005.1, Sme2.5_14466.1_g00001.1, Sme2.5_01342.1_g00013.1, Sme2.5_00944.1_g00006.1, Sme2.5_04585.1_g00004.1, Sme2.5_05594.1_g00003.1, Sme2.5_00049.1_g00008.1, Sme2.5_05801.1_g00001.1, Sme2.5_01937.1_g00011.1, Sme2.5_01575.1_g00006.1, Sme2.5_01151.1_g00011.1, Sme2.5_10253.1_g00001.1, Sme2.5_18358.1_g00001.1, Sme2.5_05222.1_g00006.1, Sme2.5_02612.1_g00001.1, Sme2.5_00439.1_g00015.1, Sme2.5_02128.1_g00001.1, Sme2.5_03627.1_g00001.1, Sme2.5_05247.1_g00010.1, Sme2.5_23060.1_g00001.1, Sme2.5_04200.1_g00001.1, Sme2.5_08393.1_g00001.1,
Sme2.5_00229.1_g00001.1, Sme2.5_00296.1_g00003.1, Sme2.5_01666.1_g00002.1, Sme2.5_01766.1_g00005.1, Sme2.5_00281.1_g00004.1, Sme2.5_00058.1_g00025.1, Sme2.5_08564.1_g00003.1, Sme2.5_05842.1_g00001.1, Sme2.5_02319.1_g00008.1, Sme2.5_06810.1_g00008.1, Sme2.5_02071.1_g00009.1, Sme2.5_01892.1_g00001.1, Sme2.5_04510.1_g00002.1, Sme2.5_21554.1_g00001.1, Sme2.5_31320.1_g00001.1, Sme2.5_00334.1_g00003.1, Sme2.5_29867.1_g00001.1, Sme2.5_00245.1_g00020.1, Sme2.5_06348.1_g00002.1, Sme2.5_00387.1_g00009.1, Sme2.5_03463.1_g00012.1, Sme2.5_03504.1_g00001.1, Sme2.5_01505.1_g00005.1, Sme2.5_00328.1_g00014.1, Sme2.5_19099.1_g00002.1,
Sme2.5_02470.1_g00007.1, Sme2.5_00940.1_g00013.1, Sme2.5_14392.1_g00002.1, Sme2.5_15691.1_g00001.1, Sme2.5_02855.1_g00001.1, Sme2.5_27926.1_g00001.1, Sme2.5_13577.1_g00002.1, Sme2.5_01894.1_g00008.1, Sme2.5_19908.1_g00001.1, Sme2.5_08878.1_g00002.1, Sme2.5_01362.1_g00004.1, Sme2.5_03768.1_g00009.1, Sme2.5_01494.1_g00008.1, Sme2.5_00310.1_g00015.1, Sme2.5_13789.1_g00001.1, Sme2.5_02876.1_g00004.1, Sme2.5_05410.1_g00007.1, Sme2.5_01918.1_g00006.1, Sme2.5_00041.1_g00029.1, Sme2.5_04124.1_g00006.1, Sme2.5_15628.1_g00001.1, Sme2.5_00497.1_g00005.1, Sme2.5_00559.1_g00007.1, Sme2.5_08821.1_g00006.1, Sme2.5_01546.1_g00006.1,
Sme2.5_20949.1_g00002.1, Sme2.5_04116.1_g00001.1, Sme2.5_06607.1_g00005.1, Sme2.5_14211.1_g00001.1, Sme2.5_02064.1_g00001.1, Sme2.5_01301.1_g00002.1, Sme2.5_05704.1_g00001.1, Sme2.5_03229.1_g00003.1, Sme2.5_07017.1_g00002.1, Sme2.5_01341.1_g00002.1, Sme2.5_08746.1_g00001.1, Sme2.5_05170.1_g00003.1, Sme2.5_00162.1_g00008.1, Sme2.5_01292.1_g00007.1, Sme2.5_01761.1_g00010.1, Sme2.5_16156.1_g00002.1, Sme2.5_23227.1_g00002.1, Sme2.5_04069.1_g00008.1, Sme2.5_00232.1_g00009.1, Sme2.5_15564.1_g00002.1, Sme2.5_02664.1_g00004.1, Sme2.5_02777.1_g00004.1, Sme2.5_18210.1_g00002.1, Sme2.5_17980.1_g00003.1, Sme2.5_00235.1_g00006.1,
Sme2.5_06308.1_g00002.1, Sme2.5_13144.1_g00001.1, Sme2.5_05841.1_g00001.1, Sme2.5_07100.1_g00004.1, Sme2.5_07057.1_g00002.1, Sme2.5_00095.1_g00017.1, Sme2.5_03884.1_g00003.1, Sme2.5_01425.1_g00004.1, Sme2.5_12103.1_g00002.1, Sme2.5_00497.1_g00004.1, Sme2.5_01801.1_g00005.1, Sme2.5_07805.1_g00001.1, Sme2.5_04287.1_g00006.1, Sme2.5_09665.1_g00001.1, Sme2.5_05394.1_g00004.1, Sme2.5_04515.1_g00002.1, Sme2.5_00004.1_g00034.1, Sme2.5_30403.1_g00001.1, Sme2.5_08429.1_g00004.1, Sme2.5_05129.1_g00003.1, Sme2.5_00338.1_g00007.1, Sme2.5_03053.1_g00007.1, Sme2.5_08809.1_g00006.1, Sme2.5_05072.1_g00003.1, Sme2.5_12374.1_g00001.1,
Sme2.5_05733.1_g00006.1, Sme2.5_02851.1_g00003.1, Sme2.5_02088.1_g00004.1, Sme2.5_17356.1_g00001.1, Sme2.5_03886.1_g00004.1, Sme2.5_14533.1_g00001.1, Sme2.5_12479.1_g00003.1, Sme2.5_00234.1_g00006.1, Sme2.5_07652.1_g00001.1, Sme2.5_12038.1_g00003.1, Sme2.5_10820.1_g00001.1, Sme2.5_02438.1_g00002.1, Sme2.5_13987.1_g00003.1, Sme2.5_00116.1_g00010.1, Sme2.5_02271.1_g00005.1, Sme2.5_01628.1_g00008.1, Sme2.5_05638.1_g00001.1, Sme2.5_10465.1_g00001.1, Sme2.5_00388.1_g00016.1, Sme2.5_30528.1_g00001.1, Sme2.5_01490.1_g00008.1, Sme2.5_02014.1_g00002.1, Sme2.5_01444.1_g00006.1, Sme2.5_01814.1_g00006.1, Sme2.5_00067.1_g00005.1,
Sme2.5_10454.1_g00003.1, Sme2.5_15315.1_g00002.1, Sme2.5_01183.1_g00003.1, Sme2.5_07256.1_g00001.1, Sme2.5_00058.1_g00017.1, Sme2.5_23963.1_g00001.1, Sme2.5_01792.1_g00012.1, Sme2.5_00439.1_g00009.1, Sme2.5_04717.1_g00002.1, Sme2.5_00272.1_g00002.1, Sme2.5_00175.1_g00018.1, Sme2.5_06252.1_g00001.1, Sme2.5_00507.1_g00002.1, Sme2.5_09102.1_g00009.1, Sme2.5_00125.1_g00003.1, Sme2.5_13724.1_g00001.1, Sme2.5_20574.1_g00001.1, Sme2.5_33849.1_g00001.1, Sme2.5_00188.1_g00026.1, Sme2.5_22045.1_g00001.1, Sme2.5_00280.1_g00014.1, Sme2.5_00429.1_g00017.1, Sme2.5_00935.1_g00014.1, Sme2.5_01755.1_g00005.1, Sme2.5_12140.1_g00003.1,
Sme2.5_05807.1_g00005.1, Sme2.5_18272.1_g00001.1, Sme2.5_09561.1_g00002.1, Sme2.5_16844.1_g00001.1, Sme2.5_02754.1_g00015.1, Sme2.5_00114.1_g00023.1, Sme2.5_01907.1_g00008.1, Sme2.5_03293.1_g00007.1, Sme2.5_01246.1_g00016.1, Sme2.5_12699.1_g00004.1, Sme2.5_00577.1_g00009.1, Sme2.5_15516.1_g00002.1, Sme2.5_01916.1_g00010.1, Sme2.5_01017.1_g00007.1, Sme2.5_02823.1_g00006.1, Sme2.5_01799.1_g00007.1, Sme2.5_00016.1_g00021.1, Sme2.5_01281.1_g00005.1, Sme2.5_00197.1_g00009.1, Sme2.5_16207.1_g00002.1, Sme2.5_14004.1_g00002.1, Sme2.5_05907.1_g00004.1, Sme2.5_00006.1_g00004.1, Sme2.5_02979.1_g00002.1, Sme2.5_11488.1_g00001.1,
Sme2.5_04084.1_g00001.1, Sme2.5_09217.1_g00001.1, Sme2.5_00297.1_g00020.1, Sme2.5_03749.1_g00008.1, Sme2.5_07803.1_g00003.1, Sme2.5_23859.1_g00002.1, Sme2.5_01146.1_g00003.1, Sme2.5_08857.1_g00007.1, Sme2.5_15810.1_g00003.1, Sme2.5_01674.1_g00006.1, Sme2.5_03071.1_g00006.1, Sme2.5_00819.1_g00005.1, Sme2.5_05984.1_g00003.1, Sme2.5_08892.1_g00001.1, Sme2.5_00388.1_g00015.1, Sme2.5_15457.1_g00002.1, Sme2.5_07892.1_g00007.1, Sme2.5_02693.1_g00005.1, Sme2.5_03037.1_g00006.1, Sme2.5_05316.1_g00007.1, Sme2.5_02352.1_g00006.1, Sme2.5_00001.1_g00029.1, Sme2.5_00531.1_g00003.1, Sme2.5_00192.1_g00015.1, Sme2.5_06153.1_g00004.1,
Sme2.5_05040.1_g00001.1, Sme2.5_00754.1_g00012.1, Sme2.5_05595.1_g00002.1, Sme2.5_08173.1_g00003.1, Sme2.5_00182.1_g00023.1, Sme2.5_00513.1_g00004.1, Sme2.5_12366.1_g00001.1, Sme2.5_00991.1_g00005.1, Sme2.5_13015.1_g00001.1, Sme2.5_01135.1_g00001.1, Sme2.5_07100.1_g00001.1, Sme2.5_11116.1_g00003.1, Sme2.5_00006.1_g00037.1, Sme2.5_00094.1_g00001.1, Sme2.5_00829.1_g00007.1, Sme2.5_00040.1_g00001.1, Sme2.5_25594.1_g00002.1, Sme2.5_06655.1_g00007.1, Sme2.5_04043.1_g00009.1, Sme2.5_01323.1_g00005.1, Sme2.5_00287.1_g00002.1, Sme2.5_06293.1_g00008.1, Sme2.5_01253.1_g00011.1, Sme2.5_05975.1_g00003.1, Sme2.5_01343.1_g00003.1,
Sme2.5_06260.1_g00004.1
